Organism: Geomicrobium halophilum. Proteins placed by automatic annotation (unreviewed entries).

Sub-pathway: D-xylulose 5-phosphate from L-arabinose (bacterial route)
Step 1 of 3: L-arabinose isomerase (EC 5.3.1.4). Genes: araA (HNR44_002917, A0A841PQ20)
  beta-L-arabinopyranose = L-ribulose [RHEA:14821]
Step 2 of 3: ribulokinase (EC 2.7.1.16). Genes: araB (HNR44_003401, A0A841PUG8)
  D-ribulose + ATP = D-ribulose 5-phosphate + ADP + H(+) [RHEA:17601]
  L-ribulose + ATP = L-ribulose 5-phosphate + ADP + H(+) [RHEA:22072]
Step 2 of 3: ribulokinase (EC 2.7.1.16). Genes: araB (HNR44_002916, A0A841PUW1)
  L-ribulose + ATP = L-ribulose 5-phosphate + ADP + H(+) [RHEA:22072]
  D-ribulose + ATP = D-ribulose 5-phosphate + ADP + H(+) [RHEA:17601]

Pathway: L-arabinose degradation via L-ribulose (carbohydrate degradation) in Geomicrobium halophilum.
